# Carbon fixation pathways in prokaryotes - Novosphingobium sp. PP1Y
KEGG pathway npp00720
Organism: Novosphingobium sp. PP1Y (Prokaryotes > Bacteria > Alphaproteobacteria > Novosphingobium)
Derived from the reference map by orthology, which does not show that the pathway is active here.
Class: Metabolism > Energy metabolism

Reductive citrate cycle (Arnon-Buchanan cycle) (module M00173, partly present)
1. Acetyl-CoA => Pyruvate. 2 Reduced ferredoxin + Acetyl-CoA + CO2 + 2 H+ <=> 2 Oxidized ferredoxin + Pyruvate + CoA (R01196, EC 1.2.7.1, 1.2.7.11). Catalysed by 2-oxoglutarate/2-oxoacid ferredoxin oxidoreductase subunit alpha: PP1Y_AT30563; 2-oxoglutarate/2-oxoacid ferredoxin oxidoreductase subunit beta: PP1Y_AT30556; pyruvate-ferredoxin/flavodoxin oxidoreductase: PP1Y_AT22962. Alternatively: Pyruvate + CoA + Oxidized flavodoxin <=> Acetyl-CoA + CO2 + Reduced flavodoxin (R10866, EC 1.2.8.1). Catalysed by pyruvate-ferredoxin/flavodoxin oxidoreductase: PP1Y_AT22962.
2. Pyruvate => Phosphoenolpyruvate. ATP + Pyruvate + H2O <=> AMP + Phosphoenolpyruvate + Orthophosphate (R00199, EC 2.7.9.2). Catalysed by pyruvate, water dikinase: PP1Y_AT23513. Alternatively: ATP + Pyruvate + Orthophosphate <=> AMP + Phosphoenolpyruvate + Diphosphate (R00206, EC 2.7.9.1). Catalysed by pyruvate, orthophosphate dikinase: PP1Y_AT16019, PP1Y_AT25281, PP1Y_AT31098.
3. Phosphoenolpyruvate => Oxaloacetate. Orthophosphate + Oxaloacetate <=> H2O + Phosphoenolpyruvate + CO2 (R00345, EC 4.1.1.31). Catalysed by phosphoenolpyruvate carboxylase: PP1Y_AT6901.
4. Oxaloacetate => (S)-Malate. (S)-Malate + NAD+ <=> Oxaloacetate + NADH + H+ (R00342, EC 1.1.1.37). Catalysed by malate dehydrogenase: PP1Y_AT17313.
5. (S)-Malate <=> Fumarate. (S)-Malate <=> Fumarate + H2O (R01082, EC 4.2.1.2). Catalysed by fumarate hydratase, class I: PP1Y_AT37168; fumarate hydratase, class II: PP1Y_AT4446.
6. Fumarate <=> Succinate. Quinone + Succinate <=> Hydroquinone + Fumarate (R02164, EC 1.3.5.1). Catalysed by succinate dehydrogenase flavoprotein subunit: PP1Y_AT30672; succinate dehydrogenase iron-sulfur subunit: PP1Y_AT21737; succinate dehydrogenase cytochrome b subunit: PP1Y_AT30692; succinate dehydrogenase membrane anchor subunit: PP1Y_AT30686.
7. Succinate => Succinyl-CoA. ATP + Succinate + CoA <=> ADP + Orthophosphate + Succinyl-CoA (R00405, EC 6.2.1.5). Catalysed by succinyl-CoA synthetase alpha subunit: PP1Y_AT17301; succinyl-CoA synthetase beta subunit: PP1Y_AT433.
8. Succinyl-CoA => 2-Oxoglutarate. 2 Reduced ferredoxin + Succinyl-CoA + CO2 + 2 H+ <=> 2 Oxidized ferredoxin + 2-Oxoglutarate + CoA (R01197, EC 1.2.7.11, 1.2.7.3). Catalysed by 2-oxoglutarate/2-oxoacid ferredoxin oxidoreductase subunit alpha: PP1Y_AT30563; 2-oxoglutarate/2-oxoacid ferredoxin oxidoreductase subunit beta: PP1Y_AT30556.
9. 2-Oxoglutarate => Isocitrate. Isocitrate + NADP+ <=> 2-Oxoglutarate + CO2 + NADPH + H+ (R00267, EC 1.1.1.42). Catalysed by isocitrate dehydrogenase: PP1Y_AT30385.
10. Isocitrate => cis-Aconitate. Isocitrate <=> cis-Aconitate + H2O (R01900, EC 4.2.1.3). Catalysed by aconitate hydratase: PP1Y_AT35121; aconitate hydratase 2 / 2-methylisocitrate dehydratase: PP1Y_AT11916.
11. cis-Aconitate => Citrate. Citrate <=> cis-Aconitate + H2O (R01325, EC 4.2.1.3). Catalysed by aconitate hydratase: PP1Y_AT35121; aconitate hydratase 2 / 2-methylisocitrate dehydratase: PP1Y_AT11916.
12. Citrate => (3S)-Citryl-CoA. Reaction R01322. No gene is listed for this step.
13. (3S)-Citryl-CoA => Oxaloacetate + Acetyl-CoA. Reaction R00354. No gene is listed for this step.

Further reactions
Acetyl-CoA => Malonyl-CoA. ATP + Acetyl-CoA + HCO3- <=> ADP + Orthophosphate + Malonyl-CoA (R00742, EC 6.4.1.2). Catalysed by acetyl-CoA carboxylase, biotin carboxylase subunit: PP1Y_AT19609; acetyl-CoA carboxylase carboxyl transferase subunit alpha: PP1Y_AT19599; acetyl-CoA carboxylase carboxyl transferase subunit beta: PP1Y_AT19630; acetyl-CoA carboxylase biotin carboxyl carrier protein: PP1Y_AT19621.
(S)-Methylmalonyl-CoA => (R)-Methylmalonyl-CoA. (R)-Methylmalonyl-CoA <=> (S)-Methylmalonyl-CoA (R02765, EC 5.1.99.1). Catalysed by methylmalonyl-CoA/ethylmalonyl-CoA epimerase: PP1Y_AT29728.
(R)-Methylmalonyl-CoA <=> Succinyl-CoA (R00833, EC 5.4.99.2). Catalysed by methylmalonyl-CoA mutase: PP1Y_AT29712.
2-Methylfumaryl-CoA <=> 3-Methylfumaryl-CoA (R09283, EC 5.4.1.3). Catalysed by 2-methylfumaryl-CoA isomerase: PP1Y_AT31398, PP1Y_AT31978.
3-Methylfumaryl-CoA => (3S)-Citramalyl-CoA. 3-Methylfumaryl-CoA + H2O <=> (3S)-Citramalyl-CoA (R09282, EC 4.2.1.153). Catalysed by 3-methylfumaryl-CoA hydratase: PP1Y_AT31363, PP1Y_AT32009.
Acetoacetyl-CoA => Acetyl-CoA. 2 Acetyl-CoA <=> CoA + Acetoacetyl-CoA (R00238, EC 2.3.1.9). Catalysed by acetyl-CoA C-acetyltransferase: PP1Y_AT27433, PP1Y_AT29734, PP1Y_AT31387, PP1Y_AT31984.
10-Formyltetrahydrofolate => 5,10-Methenyltetrahydrofolate. 5,10-Methenyltetrahydrofolate + H2O <=> 10-Formyltetrahydrofolate + H+ (R01655, EC 3.5.4.9). Catalysed by methylenetetrahydrofolate dehydrogenase (NADP+) / methenyltetrahydrofolate cyclohydrolase: PP1Y_AT2411, PP1Y_Mpl6393.
5,10-Methenyltetrahydrofolate => 5,10-Methylenetetrahydrofolate. 5,10-Methylenetetrahydrofolate + NADP+ <=> 5,10-Methenyltetrahydrofolate + NADPH (R01220, EC 1.5.1.5). Catalysed by methylenetetrahydrofolate dehydrogenase (NADP+) / methenyltetrahydrofolate cyclohydrolase: PP1Y_AT2411, PP1Y_Mpl6393.
5,10-Methylenetetrahydrofolate => 5-Methyltetrahydrofolate. 5-Methyltetrahydrofolate + NAD+ <=> 5,10-Methylenetetrahydrofolate + NADH + H+ (R07168, EC 1.5.1.54). Catalysed by methylenetetrahydrofolate reductase (NADH): PP1Y_AT35031, PP1Y_Mpl6672.
Acetyl phosphate <=> Acetate. ATP + Acetate <=> ADP + Acetyl phosphate (R00315, EC 2.7.2.1). Catalysed by acetate kinase: PP1Y_AT23638.
Acetate => Acetyl-CoA. ATP + Acetate + CoA <=> AMP + Diphosphate + Acetyl-CoA (R00235, EC 6.2.1.1). Catalysed by acetyl-CoA synthetase: PP1Y_AT25829.
